AMP biosynthesis via de novo pathway in Halosegnis rubeus

Class: Purine metabolism. Proteins placed by automatic annotation (unreviewed entries).

Sub-pathway: AMP from IMP
Step 1 of 2: adenylosuccinate synthase (EC 6.3.4.4). Genes: purA (DM867_07000, A0A5N5U902)
  IMP + L-aspartate + GTP = N(6)-(1,2-dicarboxyethyl)-AMP + GDP + phosphate + 2 H(+) [RHEA:15753]
Step 2 of 2: adenylosuccinate lyase (EC 4.3.2.2). Genes: purB (DM867_10490, A0A5N5UJ34)
  N(6)-(1,2-dicarboxyethyl)-AMP = fumarate + AMP [RHEA:16853]
  (2S)-2-[5-amino-1-(5-phospho-beta-D-ribosyl)imidazole-4-carboxamido]succinate = 5-amino-1-(5-phospho-beta-D-ribosyl)imidazole-4-carboxamide + fumarate [RHEA:23920]
